FMN biosynthesis in Rothia amarae

Class: Cofactor biosynthesis. Proteins placed by automatic annotation (unreviewed entries).

Sub-pathway: FMN from riboflavin (ATP route)
Step 1 of 1: riboflavin kinase (EC 2.7.1.26); FAD synthase (EC 2.7.7.2). Genes: IDM48_08025 (A0A7H2BI46)
  riboflavin + ATP = FMN + ADP + H(+) [RHEA:14357]
  FMN + ATP + H(+) = FAD + diphosphate [RHEA:17237]
